Path2Models BMID000000142256: Histidine metabolism
Organism: Halovivax ruber (strain DSM 18193 / JCM 13892 / XH-70)
12 reactions and 12 genes.
The model assigns no subsystems; reactions are grouped by the KEGG pathway of their KEGG reaction, so a group may be only a fragment of its pathway. Arrows are two-way because the pipeline did not curate directions.

1. 4-imidazolone-5-propanoate amidohydrolase, EC 3.5.2.7
   H(+) + H2O + 4-Imidazolone-5-propanoate <-> H(+) + N-formimidoyl-L-glutamate(1-)  (intracellular)
   Genes: hutI [Halru_0962]
   KEGG R02288

2. 4,5-Dihydro-4-oxo-5-imidazolepropanoate hydro-lyase, EC 4.2.1.49
   H(+) + 4-Imidazolone-5-propanoate <-> H(+) + H2O + trans-urocanate  (intracellular)
   Genes: hutU [Halru_0960]
   KEGG R02914

3. L-histidine ammonia-lyase (urocanate-forming), EC 4.3.1.3
   NH4(+) + trans-urocanate <-> L-histidine zwitterion  (intracellular)
   Genes: hutH [Halru_0963]
   KEGG R01168

4. L-histidinal:NAD+ oxidoreductase, EC 1.1.1.23
   H2O + L-histidinal + NAD(+) <-> 2 H(+) + NADH(2-) + L-histidine zwitterion  (intracellular)
   Genes: hisD [Halru_1481]
   KEGG R01163

5. L-Histidinol:NAD+ oxidoreductase, EC 1.1.1.23
   H(+) + NADH(2-) + L-histidinal <-> L-histidinol(1+) + NAD(+)  (intracellular)
   Genes: hisD [Halru_1481]
   KEGG R03012

6. 1-(5-phospho-D-ribosyl)-ATP:diphosphate phospho-alpha-D-ribosyl-transferase, EC 2.4.2.17
   ATP + 5-phosphoribosyl diphosphate <-> diphosphate(3-) + 1-(5-phospho-D-ribosyl)-ATP  (intracellular)
   Genes: hisG [Halru_0257]
   KEGG R01071

7. Phosphoribosyl-ATP pyrophosphohydrolase, EC 3.6.1.31
   H(+) + diphosphate(3-) + 1-(5-phosphoribosyl)-5'-AMP <-> 1-(5-phospho-D-ribosyl)-ATP + H2O  (intracellular)
   Genes: hisE [Halru_2748]
   KEGG R04035

8. 5-Amino-2-oxopentanoate:2-oxoglutarate aminotransferase, EC 2.6.1.9
   3-(imidazol-4-yl)-2-oxopropyl phosphate(2-) + L-glutamate <-> L-histidinol phosphate(1-) + 2-oxoglutarate  (intracellular)
   Genes: hisC [Halru_1697]
   KEGG R03243

9. D-erythro-1-(Imidazol-4-yl)glycerol 3-phosphate hydro-lyase, EC 4.2.1.19
   3-(imidazol-4-yl)-2-oxopropyl phosphate(2-) + H2O <-> D-erythro-1-(imidazol-4-yl)glycerol 3-phosphate(2-)  (intracellular)
   Genes: hisB [Halru_3132]
   KEGG R03457

10. R04558, EC 2.4.2.-, 4.1.3.-
   H(+) + D-erythro-1-(imidazol-4-yl)glycerol 3-phosphate(2-) + 5-amino-1-(5-phospho-D-ribosyl)imidazole-4-carboxamide(2-) + L-glutamate <-> 5-[(5-phospho-1-deoxy-D-ribulos-1-ylimino)methylamino]-1-(5-phospho-D-ribosyl)imidazole-4-carboxamide + L-glutamine zwitterion  (intracellular)
   Genes: hisF [Halru_1344] or hisH [Halru_3060]
   KEGG R04558

11. N-(5'-Phospho-D-ribosylformimino)-5-amino-1- (5''-phospho-D-ribosyl)-4-imidazolecarboxamide ketol-isomerase, EC 5.3.1.16
   1-(5-phospho-D-ribosyl)-5-[(5-phospho-D-ribosylamino)methylideneamino]imidazole-4-carboxamide(4-) <-> 5-[(5-phospho-1-deoxy-D-ribulos-1-ylimino)methylamino]-1-(5-phospho-D-ribosyl)imidazole-4-carboxamide  (intracellular)
   Genes: hisA [Halru_3134]
   KEGG R04640

12. 1-(5-phospho-D-ribosyl)-AMP 1,6-hydrolase, EC 3.5.4.19
   1-(5-phospho-D-ribosyl)-5-[(5-phospho-D-ribosylamino)methylideneamino]imidazole-4-carboxamide(4-) <-> 1-(5-phosphoribosyl)-5'-AMP + H2O  (intracellular)
   Genes: hisI [Halru_3167]
   KEGG R04037